Streptococcus thermophilus CBC-S77: enzymatic reactions outside pathways, EC 4.1

Source: Streptococcus_thermophilus_CBC_S77_PGDB

Reactions:
- 7,8-dihydromonapterin => glycolaldehyde + 6-(hydroxymethyl)-7,8-dihydropterin (EC 4.1.2.25; RXN-10857)
   enzyme: Dihydroneopterin aldolase, encoded by folB (NDNNOAAD_00884)
- DL-allothreonine => acetaldehyde + glycine (EC 4.1.2; RXN0-5234)
   enzyme: Serine hydroxymethyltransferase, encoded by glyA (NDNNOAAD_00452)
- phosphoenolpyruvate + hydrogencarbonate => phosphate + oxaloacetate (EC 4.1.1.31; PEPCARBOX-RXN)
   enzyme: Phosphoenolpyruvate carboxylase, encoded by ppc (NDNNOAAD_01120)
- a C-terminal [mycofactocin precursor peptide]-glycyl-L-valyl-decarboxylated L-tyrosine + S-adenosyl-L-methionine + a reduced two electron carrier => a C-terminal [mycofactocin precursor peptide]-glycyl-3-amino-5-[(4-hydroxyphenyl)methyl]-4,4-dimethylpyrrolidin-2-one + 5'-deoxyadenosine + L-methionine + H+ + an oxidized electron carrier (EC 4.1.99.26; RXN-21241)
   enzyme: Putative mycofactocin radical SAM maturase MftC, encoded by mftC (NDNNOAAD_00930)
